Lipid IV(A) biosynthesis in Janthinobacterium tructae

Class: Glycolipid biosynthesis. Proteins placed by automatic annotation (unreviewed entries).

Sub-pathway: lipid IV(A) from (3R)-3-hydroxytetradecanoyl-[acyl-carrier-protein] and UDP-N-acetyl-alpha-D-glucosamine
Step 1 of 6: acyl-[acyl-carrier-protein]--UDP-N-acetylglucosamine O-acyltransferase (EC 2.3.1.129). Genes: lpxA (FJQ89_02225, A0A4Y6RA22)
  a (3R)-hydroxyacyl-[ACP] + UDP-N-acetyl-alpha-D-glucosamine = a UDP-3-O-[(3R)-3-hydroxyacyl]-N-acetyl-alpha-D-glucosamine + holo-[ACP] [RHEA:67812]
Step 2 of 6: UDP-3-O-acyl-N-acetylglucosamine deacetylase (EC 3.5.1.108). Genes: lpxC (FJQ89_22720, A0A4Y6RIZ5)
  a UDP-3-O-[(3R)-3-hydroxyacyl]-N-acetyl-alpha-D-glucosamine + H2O = a UDP-3-O-[(3R)-3-hydroxyacyl]-alpha-D-glucosamine + acetate [RHEA:67816]
Step 4 of 6: UDP-2,3-diacylglucosamine diphosphatase (EC 3.6.1.54). Genes: lpxH (FJQ89_00150, A0A4Y6RMN8)
  UDP-2-N,3-O-bis[(3R)-3-hydroxytetradecanoyl]-alpha-D-glucosamine + H2O = 2-N,3-O-bis[(3R)-3-hydroxytetradecanoyl]-alpha-D-glucosaminyl 1-phosphate + UMP + 2 H(+) [RHEA:25213]
Step 6 of 6: tetraacyldisaccharide 4'-kinase (EC 2.7.1.130). Genes: lpxK (FJQ89_24915, A0A4Y6RLI5)
  a lipid A disaccharide + ATP = a lipid IVA + ADP + H(+) [RHEA:67840]
